Organism: Fannyhessea vaginae DSM 15829. Proteins placed by automatic annotation (unreviewed entries).

Sub-pathway: FAD from FMN
Step 1 of 1: FAD synthase (EC 2.7.7.2); riboflavin kinase (EC 2.7.1.26). Genes: HMPREF0091_10652 (F1T4R1)
  FMN + ATP + H(+) = FAD + diphosphate [RHEA:17237]
  riboflavin + ATP = FMN + ADP + H(+) [RHEA:14357]

Pathway: FAD biosynthesis (cofactor biosynthesis) in Fannyhessea vaginae DSM 15829.
